Organism: Nocardia tenerifensis. Proteins placed by automatic annotation (unreviewed entries).

Member: glycine hydroxymethyltransferase (EC 2.1.2.1). Genes: glyA (DFR70_102415, A0A318KC41)
  (6R)-5,10-methylene-5,6,7,8-tetrahydrofolate + glycine + H2O = (6S)-5,6,7,8-tetrahydrofolate + L-serine [RHEA:15481]
Member: methylenetetrahydrofolate reductase (NADH) (EC 1.5.1.54); methylenetetrahydrofolate reductase [NAD(P)H] (EC 1.5.1.20). Genes: DFR70_107149 (A0A318K2P3)
  (6S)-5-methyl-5,6,7,8-tetrahydrofolate + NAD(+) = (6R)-5,10-methylene-5,6,7,8-tetrahydrofolate + NADH + H(+) [RHEA:19821]
Member: methenyltetrahydrofolate cyclohydrolase (EC 3.5.4.9); methylenetetrahydrofolate dehydrogenase (NADP(+)) (EC 1.5.1.5). Genes: folD (DFR70_11297, A0A318KGF2)
  (6R)-5,10-methenyltetrahydrofolate + H2O = (6R)-10-formyltetrahydrofolate + H(+) [RHEA:23700]
  (6R)-5,10-methylene-5,6,7,8-tetrahydrofolate + NADP(+) = (6R)-5,10-methenyltetrahydrofolate + NADPH [RHEA:22812]

Pathway: tetrahydrofolate interconversion (one-carbon metabolism) in Nocardia tenerifensis.
